Tyrosine metabolism - Halorubrum lacusprofundi
KEGG pathway hla00350
Organism: Halorubrum lacusprofundi (Prokaryotes > Archaea > Methanobacteriota > Halorubrum)
Derived from the reference map by orthology, which does not show that the pathway is active here.
Class: Metabolism > Amino acid metabolism

Reactions
* L-Tyrosine <=> 3-(4-Hydroxyphenyl)pyruvate. L-Tyrosine + 2-Oxoglutarate <=> 3-(4-Hydroxyphenyl)pyruvate + L-Glutamate (R00734, EC 2.6.1.1, 2.6.1.9). Catalysed by aspartate aminotransferase: Hlac_1393, Hlac_0832, Hlac_0930; histidinol-phosphate aminotransferase: Hlac_1344.
* L-Tyrosine => Tyramine. L-Tyrosine <=> Tyramine + CO2 (R00736, EC 4.1.1.25). Catalysed by tyrosine decarboxylase / aspartate 1-decarboxylase: Hlac_0591.
* Succinate semialdehyde => Succinate. Succinate semialdehyde + NAD+ + H2O <=> Succinate + NADH + H+ (R00713, EC 1.2.1.16). Catalysed by succinate-semialdehyde dehydrogenase / glutarate-semialdehyde dehydrogenase: Hlac_1582.
* Succinate semialdehyde => Succinate. Succinate semialdehyde + NADP+ + H2O <=> Succinate + NADPH + H+ (R00714, EC 1.2.1.16, 1.2.1.79). Catalysed by succinate-semialdehyde dehydrogenase / glutarate-semialdehyde dehydrogenase: Hlac_1582.
* 3,4-Dihydroxyphenylethyleneglycol <=> 3,4-Dihydroxymandelaldehyde. 3,4-Dihydroxyphenylethyleneglycol + NAD+ <=> 3,4-Dihydroxymandelaldehyde + NADH + H+ (R04880, EC 1.1.1.1). Catalysed by alcohol dehydrogenase: Hlac_1808, Hlac_3048; alcohol dehydrogenase, propanol-preferring: Hlac_0730.
